A KEGG organism pathway
Organism: Bordetella hinzii (Prokaryotes > Bacteria > Betaproteobacteria > Bordetella)
Projected from a reference pathway through KEGG orthologs, so not all of it need apply to this organism.

Reaction sequence 1 (genes listed for only part of it)
1) GTP => 2,5-Diamino-6-(5-phospho-D-ribosylamino)pyrimidin-4(3H)-one. GTP + 4 H2O <=> Formate + 2,5-Diamino-6-(5-phospho-D-ribosylamino)pyrimidin-4(3H)-one + 2 Orthophosphate (R00425, EC 3.5.4.25). Catalysed by 3,4-dihydroxy 2-butanone 4-phosphate synthase / GTP cyclohydrolase II: ribBA (ACR54_00789).
2) 2,5-Diamino-6-(5-phospho-D-ribosylamino)pyrimidin-4(3H)-one => 5-Amino-6-(5'-phosphoribosylamino)uracil. 2,5-Diamino-6-(5-phospho-D-ribosylamino)pyrimidin-4(3H)-one + H2O <=> 5-Amino-6-(5'-phosphoribosylamino)uracil + Ammonia (R03459, EC 3.5.4.26). Catalysed by diaminohydroxyphosphoribosylaminopyrimidine deaminase / 5-amino-6-(5-phosphoribosylamino)uracil reductase: ribD (ACR54_04064).
3) 5-Amino-6-(5'-phosphoribosylamino)uracil => 5-Amino-6-(5'-phospho-D-ribitylamino)uracil. 5-Amino-6-(5'-phospho-D-ribitylamino)uracil + NADP+ <=> 5-Amino-6-(5'-phosphoribosylamino)uracil + NADPH + H+ (R03458, EC 1.1.1.193). Catalysed by diaminohydroxyphosphoribosylaminopyrimidine deaminase / 5-amino-6-(5-phosphoribosylamino)uracil reductase: ribD.
4) 5-Amino-6-(5'-phospho-D-ribitylamino)uracil => 5-Amino-6-(1-D-ribitylamino)uracil. Reaction R07280. No gene is listed for this step.
5) New starting compound: D-Ribulose 5-phosphate => L-3,4-Dihydroxybutan-2-one 4-phosphate. D-Ribulose 5-phosphate <=> L-3,4-Dihydroxybutan-2-one 4-phosphate + Formate (R07281, EC 4.1.99.12). Catalysed by 3,4-dihydroxy 2-butanone 4-phosphate synthase: ribB (ACR54_04586); 3,4-dihydroxy 2-butanone 4-phosphate synthase / GTP cyclohydrolase II: ribBA.
6) 5-Amino-6-(1-D-ribitylamino)uracil + L-3,4-Dihydroxybutan-2-one 4-phosphate => 6,7-Dimethyl-8-(D-ribityl)lumazine. 5-Amino-6-(1-D-ribitylamino)uracil + L-3,4-Dihydroxybutan-2-one 4-phosphate <=> 6,7-Dimethyl-8-(D-ribityl)lumazine + 2 H2O + Orthophosphate (R04457, EC 2.5.1.78). Catalysed by 6,7-dimethyl-8-ribityllumazine synthase: ribH (ACR54_00790).
7) 6,7-Dimethyl-8-(D-ribityl)lumazine => Riboflavin. 2 6,7-Dimethyl-8-(D-ribityl)lumazine <=> Riboflavin + 5-Amino-6-(1-D-ribitylamino)uracil (R00066, EC 2.5.1.9). Catalysed by riboflavin synthase: ribE (ACR54_04063).
8) Riboflavin => FMN. ATP + Riboflavin <=> ADP + FMN (R00549, EC 2.7.1.26). Catalysed by riboflavin kinase / FMN adenylyltransferase: ribF (ACR54_01909).
9) FMN => FAD. ATP + FMN <=> Diphosphate + FAD (R00161, EC 2.7.7.2). Catalysed by riboflavin kinase / FMN adenylyltransferase: ribF.

Further reactions
FMN => Reduced FMN. Reduced FMN + NAD+ <=> FMN + NADH + H+ (R05705, EC 1.5.1.39). Catalysed by FMN reductase [NAD(P)H]: nfrA2 (ACR54_01072).
Dimethylallyl phosphate + Reduced FMN => Prenylated FMNH2. Dimethylallyl phosphate + Reduced FMN <=> Prenylated FMNH2 + Orthophosphate (R11225, EC 2.5.1.129). Catalysed by flavin prenyltransferase: ubiX (ACR54_00358).
FMN => Reduced FMN. Reduced FMN + NADP+ <=> FMN + NADPH + H+ (R05706, EC 1.5.1.38, 1.5.1.39). Catalysed by FMN reductase: ssuE (ACR54_02346); FMN reductase [NAD(P)H]: nfrA2.
Dimethylallyl diphosphate => Dimethylallyl phosphate. Dimethylallyl diphosphate + H2O <=> Dimethylallyl phosphate + Orthophosphate (R12896, EC 3.6.1.-). Catalysed by ADP-ribose diphosphatase: nudF (ACR54_01452).

Compounds on the reference map, across all species
FAD; GTP; FMN; D-Ribulose 5-phosphate; Dimethylallyl diphosphate; Riboflavin; Ribitol; Reduced riboflavin; 5-Amino-6-(5'-phosphoribosylamino)uracil; 2,5-Diamino-6-(5-phospho-D-ribosylamino)pyrimidin-4(3H)-one; FADH2; Prenol; Lumichrome; Reduced FMN; Dimethylbenzimidazole; 6,7-Dimethyl-8-(D-ribityl)lumazine; 5-Amino-6-(5'-phospho-D-ribitylamino)uracil; 5-Amino-6-(1-D-ribitylamino)uracil; 7-Hydroxy-6-methyl-8-ribityllumazine; L-3,4-Dihydroxybutan-2-one 4-phosphate; 2-Amino-5-formylamino-6-(5-phospho-D-ribosylamino)pyrimidin-4(3H)-one; 2,5-Diamino-6-(5-phospho-D-ribitylamino)pyrimidin-4(3H)-one; Dimethylallyl phosphate; Prenylated FMNH2

This pathway is Riboflavin metabolism - Bordetella hinzii.
KEGG pathway bhz00740
Class: Metabolism > Metabolism of cofactors and vitamins

Related pathways
Pentose phosphate pathway; Pentose and glucuronate interconversions; Purine metabolism; Porphyrin metabolism; Terpenoid backbone biosynthesis
